# ORGLA12G0000900 targets

Organism: Oryza glaberrima
Source: PlantRegMap

Genes with the motif in their promoter (1470):
ccsA EPlOGLG00000000004 EPlOGLG00000000036 EPlOGLG00000000038 EPlOGLG00000000055 EPlOGLG00000000058 EPlOGLG00000000068 EPlOGLG00000000069 EPlOGLG00000000085 EPlOGLG00000000097 EPlOGLG00000000105 EPlOGLG00000000109 EPlOGLG00000000110 EPlOGLG00000000117 EPlOGLG00000000131 EPlOGLG00000000134 EPlOGLG00000000135 EPlOGLG00000000171 EPlOGLG00000000173 EPlOGLG00000000174 EPlOGLG00000000727 EPlOGLG00000000754 EPlOGLG00000000783 EPlOGLG00000000795 EPlOGLG00000000892
EPlOGLG00000000908 EPlOGLG00000000999 EPlOGLG00000001018 EPlOGLG00000001043 EPlOGLG00000001067 EPlOGLG00000001077 EPlOGLG00000001090 EPlOGLG00000001178 EPlOGLG00000001346 EPlOGLG00000001390 EPlOGLG00000001633 EPlOGLG00000001664 EPlOGLG00000001787 EPlOGLG00000001815 EPlOGLG00000001943 EPlOGLG00000001990 EPlOGLG00000002018 EPlOGLG00000002104 EPlOGLG00000002154 EPlOGLG00000002155 EPlOGLG00000002267 EPlOGLG00000002395 EPlOGLG00000002433 EPlOGLG00000002476 EPlOGLG00000002485
EPlOGLG00000002486 EPlOGLG00000002494 EPlOGLG00000002497 EPlOGLG00000002498 EPlOGLG00000002506 EPlOGLG00000002512 EPlOGLG00000002520 EPlOGLG00000002568 EPlOGLG00000002581 EPlOGLG00000002598 EPlOGLG00000002627 EPlOGLG00000002708 EPlOGLG00000002734 EPlOGLG00000002811 EPlOGLG00000002877 EPlOGLG00000002950 EPlOGLG00000002952 EPlOGLG00000003003 EPlOGLG00000003018 EPlOGLG00000003049 EPlOGLG00000003185 EPlOGLG00000003186 EPlOGLG00000003187 EPlOGLG00000003188 EPlOGLG00000003189
EPlOGLG00000003191 EPlOGLG00000003193 EPlOGLG00000003194 EPlOGLG00000003197 EPlOGLG00000003199 EPlOGLG00000003201 EPlOGLG00000003204 EPlOGLG00000003212 EPlOGLG00000003217 EPlOGLG00000003219 EPlOGLG00000003232 EPlOGLG00000003234 EPlOGLG00000003241 EPlOGLG00000003246 EPlOGLG00000003252 EPlOGLG00000003264 EPlOGLG00000003313 EPlOGLG00000003319 EPlOGLG00000003334 EPlOGLG00000003342 EPlOGLG00000003370 EPlOGLG00000003398 EPlOGLG00000003412 EPlOGLG00000003432 EPlOGLG00000003438
EPlOGLG00000003450 EPlOGLG00000003470 EPlOGLG00000003492 EPlOGLG00000003502 EPlOGLG00000003524 EPlOGLG00000003535 EPlOGLG00000003621 EPlOGLG00000003643 EPlOGLG00000003644 EPlOGLG00000003676 EPlOGLG00000003734 EPlOGLG00000003835 EPlOGLG00000003845 EPlOGLG00000003848 EPlOGLG00000003917 EPlOGLG00000003927 EPlOGLG00000003928 EPlOGLG00000003936 EPlOGLG00000004004 EPlOGLG00000004010 EPlOGLG00000004089 EPlOGLG00000004123 EPlOGLG00000004134 EPlOGLG00000004158 EPlOGLG00000004198
EPlOGLG00000004215 EPlOGLG00000004266 EPlOGLG00000004299 EPlOGLG00000004344 EPlOGLG00000004356 EPlOGLG00000004404 EPlOGLG00000004413 EPlOGLG00000004417 EPlOGLG00000004583 EPlOGLG00000004622 EPlOGLG00000004637 EPlOGLG00000004721 EPlOGLG00000004786 EPlOGLG00000004815 EPlOGLG00000004848 EPlOGLG00000004867 EPlOGLG00000004868 EPlOGLG00000004883 EPlOGLG00000004897 EPlOGLG00000004939 EPlOGLG00000004976 EPlOGLG00000005097 EPlOGLG00000005133 EPlOGLG00000005239 EPlOGLG00000005241
EPlOGLG00000005244 EPlOGLG00000005344 EPlOGLG00000005420 EPlOGLG00000005431 EPlOGLG00000005572 EPlOGLG00000005601 EPlOGLG00000005644 EPlOGLG00000005682 EPlOGLG00000005754 EPlOGLG00000005849 EPlOGLG00000005864 EPlOGLG00000005875 EPlOGLG00000005907 EPlOGLG00000005989 EPlOGLG00000006061 EPlOGLG00000006083 EPlOGLG00000006089 EPlOGLG00000006103 EPlOGLG00000006197 EPlOGLG00000006198 EPlOGLG00000006212 EPlOGLG00000006318 EPlOGLG00000006338 EPlOGLG00000006382 EPlOGLG00000006396
EPlOGLG00000006427 EPlOGLG00000006432 EPlOGLG00000006434 EPlOGLG00000006449 EPlOGLG00000006466 EPlOGLG00000006533 EPlOGLG00000006540 EPlOGLG00000006563 EPlOGLG00000006608 EPlOGLG00000006644 EPlOGLG00000006696 EPlOGLG00000006716 EPlOGLG00000006734 EPlOGLG00000006778 EPlOGLG00000006833 EPlOGLG00000006887 EPlOGLG00000006934 EPlOGLG00000006953 EPlOGLG00000007027 EPlOGLG00000007108 EPlOGLG00000007110 EPlOGLG00000007171 EPlOGLG00000007174 EPlOGLG00000007193 EPlOGLG00000007315
EPlOGLG00000007396 EPlOGLG00000007401 EPlOGLG00000007432 EPlOGLG00000007433 EPlOGLG00000007434 EPlOGLG00000007442 EPlOGLG00000007599 EPlOGLG00000007629 EPlOGLG00000007780 EPlOGLG00000007845 EPlOGLG00000007849 EPlOGLG00000007932 EPlOGLG00000007945 EPlOGLG00000007947 EPlOGLG00000007963 EPlOGLG00000007986 EPlOGLG00000008024 EPlOGLG00000008035 EPlOGLG00000008061 EPlOGLG00000008231 EPlOGLG00000008334 EPlOGLG00000008446 EPlOGLG00000008505 EPlOGLG00000008519 EPlOGLG00000008572
EPlOGLG00000008573 EPlOGLG00000008608 EPlOGLG00000008612 EPlOGLG00000008623 EPlOGLG00000008685 EPlOGLG00000008734 EPlOGLG00000008817 EPlOGLG00000008836 EPlOGLG00000008838 EPlOGLG00000008840 EPlOGLG00000008849 EPlOGLG00000008912 EPlOGLG00000008921 EPlOGLG00000008931 EPlOGLG00000008951 EPlOGLG00000008981 EPlOGLG00000009187 EPlOGLG00000009196 EPlOGLG00000009298 EPlOGLG00000009319 EPlOGLG00000009376 EPlOGLG00000009395 EPlOGLG00000009419 EPlOGLG00000009423 EPlOGLG00000009437
EPlOGLG00000009452 EPlOGLG00000009476 EPlOGLG00000009518 EPlOGLG00000009727 EPlOGLG00000009729 EPlOGLG00000009763 EPlOGLG00000009780 EPlOGLG00000009792 EPlOGLG00000009795 EPlOGLG00000009813 EPlOGLG00000009840 EPlOGLG00000009867 EPlOGLG00000009958 EPlOGLG00000009994 EPlOGLG00000009995 EPlOGLG00000010012 EPlOGLG00000010036 EPlOGLG00000010193 EPlOGLG00000010212 EPlOGLG00000010292 EPlOGLG00000010321 EPlOGLG00000010374 EPlOGLG00000010383 EPlOGLG00000010389 EPlOGLG00000010429
EPlOGLG00000010480 EPlOGLG00000010487 EPlOGLG00000010488 EPlOGLG00000010521 EPlOGLG00000010529 EPlOGLG00000010664 EPlOGLG00000010670 EPlOGLG00000010720 EPlOGLG00000010730 EPlOGLG00000010749 EPlOGLG00000010750 EPlOGLG00000010804 EPlOGLG00000010851 EPlOGLG00000010968 EPlOGLG00000011004 EPlOGLG00000011089 EPlOGLG00000011095 EPlOGLG00000011110 EPlOGLG00000011125 EPlOGLG00000011153 EPlOGLG00000011284 EPlOGLG00000011322 EPlOGLG00000011324 EPlOGLG00000011404 EPlOGLG00000011427
EPlOGLG00000011449 EPlOGLG00000011498 EPlOGLG00000011504 EPlOGLG00000011510 EPlOGLG00000011539 EPlOGLG00000011558 EPlOGLG00000011561 EPlOGLG00000011584 EPlOGLG00000011633 EPlOGLG00000011636 EPlOGLG00000011645 EPlOGLG00000011653 EPlOGLG00000011730 EPlOGLG00000011929 EPlOGLG00000012073 EPlOGLG00000012085 EPlOGLG00000012095 EPlOGLG00000012123 EPlOGLG00000012147 EPlOGLG00000012155 EPlOGLG00000012164 EPlOGLG00000012168 EPlOGLG00000012175 EPlOGLG00000012230 EPlOGLG00000012255
EPlOGLG00000012311 EPlOGLG00000012335 EPlOGLG00000012338 EPlOGLG00000012365 EPlOGLG00000012448 EPlOGLG00000012451 EPlOGLG00000012452 EPlOGLG00000012553 EPlOGLG00000012567 EPlOGLG00000012604 EPlOGLG00000012627 EPlOGLG00000012640 EPlOGLG00000012708 EPlOGLG00000012790 EPlOGLG00000012838 EPlOGLG00000012951 EPlOGLG00000013031 EPlOGLG00000013040 EPlOGLG00000013045 EPlOGLG00000013073 EPlOGLG00000013142 EPlOGLG00000013168 EPlOGLG00000013179 EPlOGLG00000013203 EPlOGLG00000013331
EPlOGLG00000013406 EPlOGLG00000013435 EPlOGLG00000013440 EPlOGLG00000013462 EPlOGLG00000013469 EPlOGLG00000013492 EPlOGLG00000013527 EPlOGLG00000013666 EPlOGLG00000013692 EPlOGLG00000013773 EPlOGLG00000013790 EPlOGLG00000013800 EPlOGLG00000013858 EPlOGLG00000013859 EPlOGLG00000013890 EPlOGLG00000013993 EPlOGLG00000014054 EPlOGLG00000014075 EPlOGLG00000014076 EPlOGLG00000014121 EPlOGLG00000014127 EPlOGLG00000014154 EPlOGLG00000014172 EPlOGLG00000014176 EPlOGLG00000014218
EPlOGLG00000014270 EPlOGLG00000014302 EPlOGLG00000014388 EPlOGLG00000014392 EPlOGLG00000014399 EPlOGLG00000014451 EPlOGLG00000014536 EPlOGLG00000014591 EPlOGLG00000014667 EPlOGLG00000014757 EPlOGLG00000014761 EPlOGLG00000014837 EPlOGLG00000014840 EPlOGLG00000014916 EPlOGLG00000014966 EPlOGLG00000014999 EPlOGLG00000015017 EPlOGLG00000015048 EPlOGLG00000015138 EPlOGLG00000015212 EPlOGLG00000015310 EPlOGLG00000015337 EPlOGLG00000015374 EPlOGLG00000015393 EPlOGLG00000015494
EPlOGLG00000015534 EPlOGLG00000015544 EPlOGLG00000015608 EPlOGLG00000015616 EPlOGLG00000015685 EPlOGLG00000015689 EPlOGLG00000015696 EPlOGLG00000015710 EPlOGLG00000015829 EPlOGLG00000015855 EPlOGLG00000015962 EPlOGLG00000016003 EPlOGLG00000016110 EPlOGLG00000016125 EPlOGLG00000016246 EPlOGLG00000016294 EPlOGLG00000016298 EPlOGLG00000016403 EPlOGLG00000016481 EPlOGLG00000016540 EPlOGLG00000016558 EPlOGLG00000016566 EPlOGLG00000016626 EPlOGLG00000016654 EPlOGLG00000016747
EPlOGLG00000016792 EPlOGLG00000016798 EPlOGLG00000016843 EPlOGLG00000016901 EPlOGLG00000016977 EPlOGLG00000016991 EPlOGLG00000016998 EPlOGLG00000017068 EPlOGLG00000017090 EPlOGLG00000017093 EPlOGLG00000017127 EPlOGLG00000017177 EPlOGLG00000017219 EPlOGLG00000017221 EPlOGLG00000017234 EPlOGLG00000017291 EPlOGLG00000017349 EPlOGLG00000017553 EPlOGLG00000017624 EPlOGLG00000017656 EPlOGLG00000017772 EPlOGLG00000017797 EPlOGLG00000017822 EPlOGLG00000017865 EPlOGLG00000017899
EPlOGLG00000017900 EPlOGLG00000017910 EPlOGLG00000017968 EPlOGLG00000018041 EPlOGLG00000018092 EPlOGLG00000018121 EPlOGLG00000018124 EPlOGLG00000018142 EPlOGLG00000018190 EPlOGLG00000018222 EPlOGLG00000018229 EPlOGLG00000018234 EPlOGLG00000018249 EPlOGLG00000018457 EPlOGLG00000018572 EPlOGLG00000018591 EPlOGLG00000018616 EPlOGLG00000018638 EPlOGLG00000018692 EPlOGLG00000018749 EPlOGLG00000018808 EPlOGLG00000018859 EPlOGLG00000018861 EPlOGLG00000018881 EPlOGLG00000019060
EPlOGLG00000019139 EPlOGLG00000019175 EPlOGLG00000019179 EPlOGLG00000019199 EPlOGLG00000019293 EPlOGLG00000019307 EPlOGLG00000019343 EPlOGLG00000019353 EPlOGLG00000019425 EPlOGLG00000019477 EPlOGLG00000019511 EPlOGLG00000019547 EPlOGLG00000019668 EPlOGLG00000019773 EPlOGLG00000019790 EPlOGLG00000019852 EPlOGLG00000019996 EPlOGLG00000020118 EPlOGLG00000020166 EPlOGLG00000020341 EPlOGLG00000020528 EPlOGLG00000020652 EPlOGLG00000020653 EPlOGLG00000020675 EPlOGLG00000020798
EPlOGLG00000020813 EPlOGLG00000020902 EPlOGLG00000020928 EPlOGLG00000020940 EPlOGLG00000020941 EPlOGLG00000020945 EPlOGLG00000021038 EPlOGLG00000021116 EPlOGLG00000021133 EPlOGLG00000021172 EPlOGLG00000021173 EPlOGLG00000021194 EPlOGLG00000021225 EPlOGLG00000021230 EPlOGLG00000021347 EPlOGLG00000021352 EPlOGLG00000021450 EPlOGLG00000021451 EPlOGLG00000021633 EPlOGLG00000021788 EPlOGLG00000021807 EPlOGLG00000021854 EPlOGLG00000021869 EPlOGLG00000021871 EPlOGLG00000021880
EPlOGLG00000021890 EPlOGLG00000021970 EPlOGLG00000022058 EPlOGLG00000022064 EPlOGLG00000022120 EPlOGLG00000022155 EPlOGLG00000022156 EPlOGLG00000022157 EPlOGLG00000022158 EPlOGLG00000022159 EPlOGLG00000022160 EPlOGLG00000022165 EPlOGLG00000022167 EPlOGLG00000022168 EPlOGLG00000022170 EPlOGLG00000022172 EPlOGLG00000022175 EPlOGLG00000022177 EPlOGLG00000022178 EPlOGLG00000022179 EPlOGLG00000022181 EPlOGLG00000022182 EPlOGLG00000022187 EPlOGLG00000022188 EPlOGLG00000022189
EPlOGLG00000022190 EPlOGLG00000022191 EPlOGLG00000022193 EPlOGLG00000022194 EPlOGLG00000022196 EPlOGLG00000022197 EPlOGLG00000022198 EPlOGLG00000022199 EPlOGLG00000022200 EPlOGLG00000022201 EPlOGLG00000022207 EPlOGLG00000022211 EPlOGLG00000022212 EPlOGLG00000022214 EPlOGLG00000022224 EPlOGLG00000022228 EPlOGLG00000022240 EPlOGLG00000022242 EPlOGLG00000022243 EPlOGLG00000022244 EPlOGLG00000022248 EPlOGLG00000022253 EPlOGLG00000022256 EPlOGLG00000022271 EPlOGLG00000022292
EPlOGLG00000022389 EPlOGLG00000022409 EPlOGLG00000022418 EPlOGLG00000022449 EPlOGLG00000022515 EPlOGLG00000022535 EPlOGLG00000022595 EPlOGLG00000022631 EPlOGLG00000022669 EPlOGLG00000022688 EPlOGLG00000022716 EPlOGLG00000022782 EPlOGLG00000022811 EPlOGLG00000022830 EPlOGLG00000022867 EPlOGLG00000022891 EPlOGLG00000022900 EPlOGLG00000022901 EPlOGLG00000022957 EPlOGLG00000022993 EPlOGLG00000022998 EPlOGLG00000023032 EPlOGLG00000023044 EPlOGLG00000023048 EPlOGLG00000023058
EPlOGLG00000023059 EPlOGLG00000023114 EPlOGLG00000023211 EPlOGLG00000023289 EPlOGLG00000023335 EPlOGLG00000023430 EPlOGLG00000023441 EPlOGLG00000023467 EPlOGLG00000023474 EPlOGLG00000023483 EPlOGLG00000023486 EPlOGLG00000023500 EPlOGLG00000023567 EPlOGLG00000023614 EPlOGLG00000023616 EPlOGLG00000023620 EPlOGLG00000023665 EPlOGLG00000023691 EPlOGLG00000023742 EPlOGLG00000023807 EPlOGLG00000023894 EPlOGLG00000024005 EPlOGLG00000024036 EPlOGLG00000024040 EPlOGLG00000024072
EPlOGLG00000024183 EPlOGLG00000024259 EPlOGLG00000024306 EPlOGLG00000024411 EPlOGLG00000024472 EPlOGLG00000024555 EPlOGLG00000024592 EPlOGLG00000024619 EPlOGLG00000024727 EPlOGLG00000024897 EPlOGLG00000024927 EPlOGLG00000024936 EPlOGLG00000025003 EPlOGLG00000025080 EPlOGLG00000025093 EPlOGLG00000025284 EPlOGLG00000025330 EPlOGLG00000025386 EPlOGLG00000025455 EPlOGLG00000025494 EPlOGLG00000025505 EPlOGLG00000025582 EPlOGLG00000025612 EPlOGLG00000025625 EPlOGLG00000025672
EPlOGLG00000025712 EPlOGLG00000025715 EPlOGLG00000025735 EPlOGLG00000025817 EPlOGLG00000025821 EPlOGLG00000025923 EPlOGLG00000025924 EPlOGLG00000025951 EPlOGLG00000026150 EPlOGLG00000026183 EPlOGLG00000026193 EPlOGLG00000026205 EPlOGLG00000026228 EPlOGLG00000026246 EPlOGLG00000026254 EPlOGLG00000026280 EPlOGLG00000026452 EPlOGLG00000026457 EPlOGLG00000026467 EPlOGLG00000026483 EPlOGLG00000026592 EPlOGLG00000026597 EPlOGLG00000026617 EPlOGLG00000026631 EPlOGLG00000026682
EPlOGLG00000026695 EPlOGLG00000026723 EPlOGLG00000026724 EPlOGLG00000026773 EPlOGLG00000026829 EPlOGLG00000026866 EPlOGLG00000026887 EPlOGLG00000026911 EPlOGLG00000027022 EPlOGLG00000027139 EPlOGLG00000027166 EPlOGLG00000027215 EPlOGLG00000027217 EPlOGLG00000027244 EPlOGLG00000027246 EPlOGLG00000027255 EPlOGLG00000027273 EPlOGLG00000027413 EPlOGLG00000027427 EPlOGLG00000027588 EPlOGLG00000027589 EPlOGLG00000027640 EPlOGLG00000027704 EPlOGLG00000027758 EPlOGLG00000027759
EPlOGLG00000027900 EPlOGLG00000027959 EPlOGLG00000027971 EPlOGLG00000027980 EPlOGLG00000027991 EPlOGLG00000028040 EPlOGLG00000028080 EPlOGLG00000028143 EPlOGLG00000028152 EPlOGLG00000028207 EPlOGLG00000028393 EPlOGLG00000028412 EPlOGLG00000028442 EPlOGLG00000028455 EPlOGLG00000028477 EPlOGLG00000028483 EPlOGLG00000028533 EPlOGLG00000028536 EPlOGLG00000028537 EPlOGLG00000028550 EPlOGLG00000028650 EPlOGLG00000028799 EPlOGLG00000028827 EPlOGLG00000028868 EPlOGLG00000028890
EPlOGLG00000028923 EPlOGLG00000028938 EPlOGLG00000028957 EPlOGLG00000028970 EPlOGLG00000028975 EPlOGLG00000029014 EPlOGLG00000029039 EPlOGLG00000029253 EPlOGLG00000029258 EPlOGLG00000029297 EPlOGLG00000029341 EPlOGLG00000029419 EPlOGLG00000029455 EPlOGLG00000029605 EPlOGLG00000029643 EPlOGLG00000029656 EPlOGLG00000029685 EPlOGLG00000029749 EPlOGLG00000029768 EPlOGLG00000029793 EPlOGLG00000029804 EPlOGLG00000029821 EPlOGLG00000029826 EPlOGLG00000029835 EPlOGLG00000029851
EPlOGLG00000030066 EPlOGLG00000030073 EPlOGLG00000030147 EPlOGLG00000030172 EPlOGLG00000030243 EPlOGLG00000030258 EPlOGLG00000030440 EPlOGLG00000030508 EPlOGLG00000030531 EPlOGLG00000030648 EPlOGLG00000030675 EPlOGLG00000030676 EPlOGLG00000030733 EPlOGLG00000030739 EPlOGLG00000030766 EPlOGLG00000030807 EPlOGLG00000030855 EPlOGLG00000030859 EPlOGLG00000030962 EPlOGLG00000030990 EPlOGLG00000031041 EPlOGLG00000031048 EPlOGLG00000031164 EPlOGLG00000031183 EPlOGLG00000031263
EPlOGLG00000031382 EPlOGLG00000031596 EPlOGLG00000031602 EPlOGLG00000031664 EPlOGLG00000031666 EPlOGLG00000031772 EPlOGLG00000031782 EPlOGLG00000031784 EPlOGLG00000031805 EPlOGLG00000031826 EPlOGLG00000031841 EPlOGLG00000031862 EPlOGLG00000031863 EPlOGLG00000031870 EPlOGLG00000031912 EPlOGLG00000031974 EPlOGLG00000032091 EPlOGLG00000032175 EPlOGLG00000032259 EPlOGLG00000032301 EPlOGLG00000032354 EPlOGLG00000032366 EPlOGLG00000032379 EPlOGLG00000032513 EPlOGLG00000032825
EPlOGLG00000032840 EPlOGLG00000032872 EPlOGLG00000032875 EPlOGLG00000032958 EPlOGLG00000032963 EPlOGLG00000032968 EPlOGLG00000032992 EPlOGLG00000033012 EPlOGLG00000033039 EPlOGLG00000033126 EPlOGLG00000033203 EPlOGLG00000033213 EPlOGLG00000033224 EPlOGLG00000033241 EPlOGLG00000033261 EPlOGLG00000033370 EPlOGLG00000033395 EPlOGLG00000033435 EPlOGLG00000033508 EPlOGLG00000033509 EPlOGLG00000033523 EPlOGLG00000033673 EPlOGLG00000033735 EPlOGLG00000033815 EPlOGLG00000033893
EPlOGLG00000034025 EPlOGLG00000034199 EPlOGLG00000034200 EPlOGLG00000034201 EPlOGLG00000034211 EPlOGLG00000034259 EPlOGLG00000034382 EPlOGLG00000034539 EPlOGLG00000034607 EPlOGLG00000034643 EPlOGLG00000034690 EPlOGLG00000034732 EPlOGLG00000034737 EPlOGLG00000034744 EPlOGLG00000034752 EPlOGLG00000034780 EPlOGLG00000034827 EPlOGLG00000034897 EPlOGLG00000034913 EPlOGLG00000035000 EPlOGLG00000035096 EPlOGLG00000035161 EPlOGLG00000035198 EPlOGLG00000035237 EPlOGLG00000035277
EPlOGLG00000035279 EPlOGLG00000035297 EPlOGLG00000035319 EPlOGLG00000035337 EPlOGLG00000035380 EPlOGLG00000035512 EPlOGLG00000035575 EPlOGLG00000035619 EPlOGLG00000035664 EPlOGLG00000035679 EPlOGLG00000035704 EPlOGLG00000035735 EPlOGLG00000035740 EPlOGLG00000035773 EPlOGLG00000035816 EPlOGLG00000035824 EPlOGLG00000035919 EPlOGLG00000036059 EPlOGLG00000036183 EPlOGLG00000036185 EPlOGLG00000036208 EPlOGLG00000036276 EPlOGLG00000036288 EPlOGLG00000036298 EPlOGLG00000036467
EPlOGLG00000036468 EPlOGLG00000036550 EPlOGLG00000036603 EPlOGLG00000036653 EPlOGLG00000036785 EPlOGLG00000036998 EPlOGLG00000037026 EPlOGLG00000037035 EPlOGLG00000037057 EPlOGLG00000037062 EPlOGLG00000037105 EPlOGLG00000037155 EPlOGLG00000037204 EPlOGLG00000037207 EPlOGLG00000037338 EPlOGLG00000037372 EPlOGLG00000037410 EPlOGLG00000037430 EPlOGLG00000037457 EPlOGLG00000037471 EPlOGLG00000037608 EPlOGLG00000037612 EPlOGLG00000037635 EPlOGLG00000037652 EPlOGLG00000037744
EPlOGLG00000037745 EPlOGLG00000037779 EPlOGLG00000037823 EPlOGLG00000037825 EPlOGLG00000037859 EPlOGLG00000037914 EPlOGLG00000037955 EPlOGLG00000037956 EPlOGLG00000038007 EPlOGLG00000038086 EPlOGLG00000038087 EPlOGLG00000038117 EPlOGLG00000038149 EPlOGLG00000038203 EPlOGLG00000038251 EPlOGLG00000038252 EPlOGLG00000038279 EPlOGLG00000038304 EPlOGLG00000038342 EPlOGLG00000038358 EPlOGLG00000038359 EPlOGLG00000038362 EPlOGLG00000038365 EPlOGLG00000038374 EPlOGLG00000038396
EPlOGLG00000038403 EPlOGLG00000038410 EPlOGLG00000038423 EPlOGLG00000038426 EPlOGLG00000038437 EPlOGLG00000038446 EPlOGLG00000038453 EPlOGLG00000038463 EPlOGLG00000038464 EPlOGLG00000038472 EPlOGLG00000038474 EPlOGLG00000038492 EPlOGLG00000038497 EPlOGLG00000038685 EPlOGLG00000038686 EPlOGLG00000038689 EPlOGLG00000038740 EPlOGLG00000038743 EPlOGLG00000038767 EPlOGLG00000038779 EPlOGLG00000038908 EPlOGLG00000038959 EPlOGLG00000039030 EPlOGLG00000039149 EPlOGLG00000039176
EPlOGLG00000039203 EPlOGLG00000039207 EPlOGLG00000039211 EPlOGLG00000039302 EPlOGLG00000039305 EPlOGLG00000039419 EPlOGLG00000039445 EPlOGLG00000039446 EPlOGLG00000039556 EPlOGLG00000039635 EPlOGLG00000039652 EPlOGLG00000039664 EPlOGLG00000039781 EPlOGLG00000039955 EPlOGLG00000039977 EPlOGLG00000040050 EPlOGLG00000040168 EPlOGLG00000040172 EPlOGLG00000040175 EPlOGLG00000040191 EPlOGLG00000040214 EPlOGLG00000040229 EPlOGLG00000040256 EPlOGLG00000040264 EPlOGLG00000040276
EPlOGLG00000040302 EPlOGLG00000040309 EPlOGLG00000040450 EPlOGLG00000040566 EPlOGLG00000040643 EPlOGLG00000040651 EPlOGLG00000040655 EPlOGLG00000040681 EPlOGLG00000040714 EPlOGLG00000040770 EPlOGLG00000040777 EPlOGLG00000040854 EPlOGLG00000040917 EPlOGLG00000040937 EPlOGLG00000040970 EPlOGLG00000040990 EPlOGLG00000041037 EPlOGLG00000041098 EPlOGLG00000041113 EPlOGLG00000041119 EPlOGLG00000041181 ORGLA01G0004600 ORGLA01G0014800 ORGLA01G0016700 ORGLA01G0020700
ORGLA01G0024300 ORGLA01G0027200 ORGLA01G0029000 ORGLA01G0036700 ORGLA01G0036900 ORGLA01G0037000 ORGLA01G0037100 ORGLA01G0045300 ORGLA01G0064800 ORGLA01G0083000 ORGLA01G0084600 ORGLA01G0084900 ORGLA01G0091400 ORGLA01G0100000 ORGLA01G0107100 ORGLA01G0107800 ORGLA01G0112300 ORGLA01G0116600 ORGLA01G0130300 ORGLA01G0135200 ORGLA01G0139800 ORGLA01G0156100 ORGLA01G0162600 ORGLA01G0169500 ORGLA01G0172000
ORGLA01G0191700 ORGLA01G0195800 ORGLA01G0196600 ORGLA01G0200500 ORGLA01G0201000 ORGLA01G0221100 ORGLA01G0231600 ORGLA01G0256400 ORGLA01G0258700 ORGLA01G0260400 ORGLA01G0262900 ORGLA01G0292000 ORGLA01G0294400 ORGLA01G0296500 ORGLA01G0304700 ORGLA01G0319200 ORGLA01G0323300 ORGLA01G0329700 ORGLA01G0345700 ORGLA01G0349900 ORGLA01G0350200 ORGLA01G0366100 ORGLA01G0366200 ORGLA01G0379900 ORGLA01G0381400
ORGLA01G0381500 ORGLA01G0390600 ORGLA02G0006600 ORGLA02G0007500 ORGLA02G0027800 ORGLA02G0068200 ORGLA02G0072800 ORGLA02G0074000 ORGLA02G0078300 ORGLA02G0079400 ORGLA02G0087500 ORGLA02G0095600 ORGLA02G0098400 ORGLA02G0100900 ORGLA02G0101500 ORGLA02G0123000 ORGLA02G0123100 ORGLA02G0136500 ORGLA02G0142400 ORGLA02G0149000 ORGLA02G0164800 ORGLA02G0175600 ORGLA02G0179100 ORGLA02G0192100 ORGLA02G0193200
ORGLA02G0199800 ORGLA02G0200300 ORGLA02G0201400 ORGLA02G0202700 ORGLA02G0215000 ORGLA02G0223000 ORGLA02G0225500 ORGLA02G0232500 ORGLA02G0235700 ORGLA02G0277000 ORGLA02G0281300 ORGLA02G0287700 ORGLA02G0287900 ORGLA02G0316500 ORGLA02G0316900 ORGLA02G0317400 ORGLA02G0319700 ORGLA02G0320200 ORGLA02G0321600 ORGLA02G0323900 ORGLA02G0325300 ORGLA02G0328700 ORGLA02G0330400 ORGLA02G0333400 ORGLA02G0338200
ORGLA02G0340500 ORGLA02G0361000 ORGLA03G0001000 ORGLA03G0014900 ORGLA03G0016900 ORGLA03G0060000 ORGLA03G0068800 ORGLA03G0070300 ORGLA03G0074500 ORGLA03G0076600 ORGLA03G0078100 ORGLA03G0084200 ORGLA03G0102300 ORGLA03G0129100 ORGLA03G0129600 ORGLA03G0155500 ORGLA03G0156100 ORGLA03G0180100 ORGLA03G0181400 ORGLA03G0182300 ORGLA03G0183200 ORGLA03G0184600 ORGLA03G0188600 ORGLA03G0191600 ORGLA03G0197300
ORGLA03G0205100 ORGLA03G0206400 ORGLA03G0225800 ORGLA03G0257800 ORGLA03G0266300 ORGLA03G0278700 ORGLA03G0295000 ORGLA03G0300600 ORGLA03G0311200 ORGLA03G0313800 ORGLA03G0314100 ORGLA03G0321100 ORGLA03G0323900 ORGLA03G0342400 ORGLA03G0349500 ORGLA03G0353300 ORGLA03G0353400 ORGLA03G0357400 ORGLA03G0367600 ORGLA03G0378100 ORGLA03G0393100 ORGLA03G0402800 ORGLA03G0403600 ORGLA03G0405600 ORGLA03G0411100
ORGLA03G0411400 ORGLA04G0003800 ORGLA04G0012300 ORGLA04G0015200 ORGLA04G0024700 ORGLA04G0031400 ORGLA04G0037100 ORGLA04G0057300 ORGLA04G0067100 ORGLA04G0076400 ORGLA04G0076600 ORGLA04G0076700 ORGLA04G0082100 ORGLA04G0083300 ORGLA04G0096900 ORGLA04G0114100 ORGLA04G0120800 ORGLA04G0134000 ORGLA04G0139900 ORGLA04G0170300 ORGLA04G0175000 ORGLA04G0181500 ORGLA04G0183500 ORGLA04G0191600 ORGLA04G0199700
ORGLA04G0204600 ORGLA04G0210800 ORGLA04G0214600 ORGLA04G0230500 ORGLA04G0233300 ORGLA04G0233900 ORGLA05G0002600 ORGLA05G0003900 ORGLA05G0004600 ORGLA05G0011900 ORGLA05G0017400 ORGLA05G0027100 ORGLA05G0032300 ORGLA05G0040000 ORGLA05G0044600 ORGLA05G0044800 ORGLA05G0056600 ORGLA05G0058400 ORGLA05G0062100 ORGLA05G0062200 ORGLA05G0062300 ORGLA05G0063100 ORGLA05G0076200 ORGLA05G0077700 ORGLA05G0078900
ORGLA05G0082200 ORGLA05G0084800 ORGLA05G0085600 ORGLA05G0086000 ORGLA05G0087500 ORGLA05G0097700 ORGLA05G0109800 ORGLA05G0110000 ORGLA05G0111800 ORGLA05G0117200 ORGLA05G0117500 ORGLA05G0136200 ORGLA05G0147700 ORGLA05G0155700 ORGLA05G0181000 ORGLA05G0183400 ORGLA05G0198800 ORGLA05G0205800 ORGLA05G0211100 ORGLA05G0214900 ORGLA05G0224800 ORGLA06G0001700 ORGLA06G0002700 ORGLA06G0012500 ORGLA06G0023800
ORGLA06G0040300 ORGLA06G0065100 ORGLA06G0069100 ORGLA06G0070800 ORGLA06G0074800 ORGLA06G0075500 ORGLA06G0082400 ORGLA06G0097500 ORGLA06G0100700 ORGLA06G0111300 ORGLA06G0127800 ORGLA06G0130700 ORGLA06G0131200 ORGLA06G0135800 ORGLA06G0138200 ORGLA06G0140300 ORGLA06G0143300 ORGLA06G0143600 ORGLA06G0147700 ORGLA06G0148600 ORGLA06G0158800 ORGLA06G0161400 ORGLA06G0166600 ORGLA06G0171100 ORGLA06G0173700
ORGLA06G0175500 ORGLA06G0192900 ORGLA06G0196400 ORGLA06G0198600 ORGLA06G0200700 ORGLA06G0202900 ORGLA06G0203700 ORGLA06G0209700 ORGLA06G0218200 ORGLA06G0222600 ORGLA06G0222700 ORGLA06G0228500 ORGLA06G0234700 ORGLA06G0245800 ORGLA06G0286600 ORGLA06G0291400 ORGLA06G0301000 ORGLA07G0002500 ORGLA07G0012900 ORGLA07G0013800 ORGLA07G0016000 ORGLA07G0022900 ORGLA07G0038900 ORGLA07G0045000 ORGLA07G0064200
ORGLA07G0068500 ORGLA07G0072000 ORGLA07G0073400 ORGLA07G0078300 ORGLA07G0084300 ORGLA07G0085300 ORGLA07G0101900 ORGLA07G0105500 ORGLA07G0107500 ORGLA07G0107800 ORGLA07G0130200 ORGLA07G0132700 ORGLA07G0133700 ORGLA07G0139000 ORGLA07G0144900 ORGLA07G0164400 ORGLA07G0179200 ORGLA07G0182400 ORGLA07G0191800 ORGLA07G0196500 ORGLA07G0210500 ORGLA07G0228700 ORGLA07G0232200 ORGLA07G0232500 ORGLA07G0236600
ORGLA07G0257300 ORGLA07G0257700 ORGLA07G0257800 ORGLA07G0262600 ORGLA07G0267700 ORGLA07G0268000 ORGLA08G0000900 ORGLA08G0004800 ORGLA08G0009000 ORGLA08G0010400 ORGLA08G0019800 ORGLA08G0024600 ORGLA08G0035300 ORGLA08G0036700 ORGLA08G0050700 ORGLA08G0057600 ORGLA08G0059800 ORGLA08G0064800 ORGLA08G0069200 ORGLA08G0084600 ORGLA08G0085400 ORGLA08G0092200 ORGLA08G0099100 ORGLA08G0102700 ORGLA08G0103600
ORGLA08G0104000 ORGLA08G0123000 ORGLA08G0130700 ORGLA08G0141100 ORGLA08G0148000 ORGLA08G0163600 ORGLA08G0172200 ORGLA08G0175800 ORGLA08G0191200 ORGLA08G0203600 ORGLA08G0221200 ORGLA08G0229300 ORGLA08G0231200 ORGLA09G0001600 ORGLA09G0028200 ORGLA09G0038300 ORGLA09G0043300 ORGLA09G0045800 ORGLA09G0047100 ORGLA09G0050700 ORGLA09G0052600 ORGLA09G0054800 ORGLA09G0054900 ORGLA09G0064200 ORGLA09G0064600
ORGLA09G0067700 ORGLA09G0070700 ORGLA09G0077200 ORGLA09G0090700 ORGLA09G0094500 ORGLA09G0106200 ORGLA09G0106900 ORGLA09G0107700 ORGLA09G0113000 ORGLA09G0117200 ORGLA09G0126300 ORGLA09G0143900 ORGLA09G0157500 ORGLA09G0174100 ORGLA09G0176800 ORGLA09G0177200 ORGLA10G0002600 ORGLA10G0004400 ORGLA10G0005800 ORGLA10G0006200 ORGLA10G0006600 ORGLA10G0014000 ORGLA10G0015200 ORGLA10G0022000 ORGLA10G0022100
ORGLA10G0031200 ORGLA10G0031300 ORGLA10G0031900 ORGLA10G0043300 ORGLA10G0070800 ORGLA10G0071300 ORGLA10G0075800 ORGLA10G0080900 ORGLA10G0102200 ORGLA10G0111400 ORGLA10G0128900 ORGLA10G0149500 ORGLA10G0152500 ORGLA10G0155200 ORGLA11G0004600 ORGLA11G0007300 ORGLA11G0010600 ORGLA11G0013600 ORGLA11G0019400 ORGLA11G0020000 ORGLA11G0021700 ORGLA11G0030500 ORGLA11G0035600 ORGLA11G0036700 ORGLA11G0040900
ORGLA11G0043000 ORGLA11G0047700 ORGLA11G0049200 ORGLA11G0051500 ORGLA11G0068500 ORGLA11G0073500 ORGLA11G0075700 ORGLA11G0083900 ORGLA11G0093400 ORGLA11G0103100 ORGLA11G0103200 ORGLA11G0105100 ORGLA11G0109000 ORGLA11G0110100 ORGLA11G0111900 ORGLA11G0120500 ORGLA11G0122000 ORGLA11G0123200 ORGLA11G0129600 ORGLA11G0131100 ORGLA11G0134400 ORGLA11G0135500 ORGLA11G0136400 ORGLA11G0138200 ORGLA11G0154300
ORGLA11G0155700 ORGLA11G0163500 ORGLA11G0164100 ORGLA11G0168100 ORGLA11G0176900 ORGLA11G0177200 ORGLA11G0178000 ORGLA11G0181000 ORGLA11G0188700 ORGLA11G0216100 ORGLA12G0009000 ORGLA12G0021100 ORGLA12G0028500 ORGLA12G0039200 ORGLA12G0042400 ORGLA12G0044100 ORGLA12G0051100 ORGLA12G0068600 ORGLA12G0077000 ORGLA12G0078600 ORGLA12G0087300 ORGLA12G0089100 ORGLA12G0094800 ORGLA12G0100300 ORGLA12G0111100
ORGLA12G0121800 ORGLA12G0133900 ORGLA12G0146600 ORGLA12G0155500 ORGLA12G0164900 ORGLA12G0165400 ORGLA12G0166700 ORGLA12G0169900 ORGLA12G0177900 ORGLA12G0186100 ORGLA12G0193400 ORGLA12G0196200 ORGLA12G0197400 ORGLA12G0199800 ORGLA12G0205100 petA psbC psbK rps15 ycf3
